Organism: Chromochloris zofingiensis
Source: CzofingiensisCyc enzyme list, placed on PMN pathways by enzyme name (computationally predicted pathway/genome database)

Reaction steps:
1. chorismate + L-glutamine => 4-amino-4-deoxychorismate + L-glutamate (EC 2.6.1.85)
   enzyme: 4-amino-4-deoxychorismate synthase, encoded by Cz01g15250
2. 4-amino-4-deoxychorismate => H+ + 4-aminobenzoate + pyruvate (EC 4.1.3.38)
   enzyme: aminodeoxychorismate lyase, encoded by Cz08g31110, Cz09g18230, Cz06g06010

Genes (4): Cz01g15250, Cz08g31110, Cz09g18230, Cz06g06010

The pathway described above is: 4-aminobenzoate biosynthesis

Identifier: PWY-6543
Synonyms: pABA biosynthesis I; plastidial PABA biosynthesis; PABA biosynthesis in plastids; p-aminobenzoate biosynthesis I
Pathway class: 4-Aminobenzoate Biosynthesis
Linked pathways: 4-aminobenzoate -> tetrahydrofolate biosynthesis I
Evidence in the reference record: experimental

Summary (from the reference record of this pathway):
4-Aminobenzoate is an important metabolic intermediate, leading to the biosynthesis of various products such as folates, ubiquinone (in eukaryotes), and various bacterial antibiotics (e.g.. candicidin). 4-Aminobenzoate is produced from chorismate in two steps. In the first step EC 2.6.1.85, aminodeoxychorismate synthase, synthesizes 4-amino-4-deoxychorismate from chorismate and L-glutamine. The enzyme is composed from two subunit, PabA and PabB (in some organisms they are fused together into a bifunctional protein). PabA functions as a glutaminase, but only when in complex with PabB. PabB is an aminodeoxychorismate synthase that utilizes chorismate, and the nacent ammonia derived from glutamine hydrolysis by PabA, as substrates. In the absence of PabA, PabB can utilize added ammonia (at a reduced rate) to aminate chorismate and produce 4-amino-4-deoxychorismate [PMID 1637823, 2251281]. In the second step EC 4.1.3.38, aminodeoxychorismate lyase (PabC), forms the final product. The reaction involves the elimination of pyruvate from 4-amino-4-deoxychorismate with concomitant aromatization of the cyclohexadiene ring. The enzyme is classified as an α,β-lyase of the fold-type IV family, and requires pyridoxal 5'-phosphate for activity [PMID 11011151].
